Cholesterol metabolism in Escherichia fergusonii ATCC 35469
Subsystem of AGORA2 Escherichia fergusonii ATCC 35469, a genome-scale metabolic model of Escherichia fergusonii ATCC 35469, version 2.01. It holds 5 reactions and 4 genes.

1. Dimethylallyltranstransferase, EC 2.5.1.1
   Dimethylallyl diphosphate + Isopentenyl diphosphate → Geranyl diphosphate + Diphosphate  (cytosol)
   Genes: g.2499.peg.1873 and g.2499.peg.1873 and g.2499.peg.2488 and unknown gene
   Rhea 22411; KEGG R01658; MetaNetX MNXR97512

2. Geranyltranstransferase, EC 2.5.1.10
   Geranyl diphosphate + Isopentenyl diphosphate → Farnesyl diphosphate + Diphosphate  (cytosol)
   Genes: (g.2499.peg.1873 and g.2499.peg.2488 and g.2499.peg.1873 and unknown gene) or g.2499.peg.1873
   Rhea 19364; KEGG R02003; MetaNetX MNXR99634

3. Farnesyltranstransferase, EC 2.5.1.29
   Farnesyl diphosphate + Isopentenyl diphosphate → 2-trans,6-trans,10-trans-geranylgeranyl diphosphate(3-) + Diphosphate  (cytosol)
   Genes: g.2499.peg.2488
   MetaNetX MNXR55435

4. Farnesyltranstransferase (Trans, Trans, Cis-Geranylgeranyl Diphosphate-Generating), EC 2.5.1.-
   Farnesyl diphosphate + Isopentenyl diphosphate → Diphosphate + trans,trans,cis-Geranylgeranyl diphosphate  (cytosol)
   Genes: g.2499.peg.1277
   MetaNetX MNXR99666

5. (S)-2,3-epoxysqualene synthase, EC 5.4.99.7
   lanosterol → (S)-2,3-epoxysqualene  (cytosol)
   Genes: g.2499.peg.95
   MetaNetX MNXR3256